# Ubiquinone and other terpenoid-quinone biosynthesis - Glutamicibacter mysorens
KEGG pathway gmy00130
Organism: Glutamicibacter mysorens (Prokaryotes > Bacteria > Actinomycetota > Glutamicibacter)
Projected from a reference pathway through KEGG orthologs, so not all of it need apply to this organism.
Class: Metabolism > Metabolism of cofactors and vitamins

Menaquinone biosynthesis, chorismate (+ polyprenyl-PP) => menaquinol (module M00116, partly present):
(1) Chorismate <=> Isochorismate (R01717, EC 5.4.4.2). Catalysed by menaquinone-specific isochorismate synthase: XH9_13545.
(2) Isochorismate => 2-Succinyl-5-enolpyruvyl-6-hydroxy-3-cyclohexene-1-carboxylate. Isochorismate + 2-Oxoglutarate <=> 2-Succinyl-5-enolpyruvyl-6-hydroxy-3-cyclohexene-1-carboxylate + CO2 (R08165, EC 2.2.1.9). Catalysed by 2-succinyl-5-enolpyruvyl-6-hydroxy-3-cyclohexene-1-carboxylate synthase: menD (XH9_13525).
(3) 2-Succinyl-5-enolpyruvyl-6-hydroxy-3-cyclohexene-1-carboxylate => (1R,6R)-6-Hydroxy-2-succinylcyclohexa-2,4-diene-1-carboxylate. Reaction R08166. No gene is listed for this step.
(4) (1R,6R)-6-Hydroxy-2-succinylcyclohexa-2,4-diene-1-carboxylate => 2-Succinylbenzoate. 2-Succinylbenzoate + H2O <=> (1R,6R)-6-Hydroxy-2-succinylcyclohexa-2,4-diene-1-carboxylate (R04031, EC 4.2.1.113). Catalysed by o-succinylbenzoate synthase: XH9_13515.
(5) 2-Succinylbenzoate => 2-Succinylbenzoyl-CoA. ATP + 2-Succinylbenzoate + CoA <=> AMP + Diphosphate + 2-Succinylbenzoyl-CoA (R04030, EC 6.2.1.26). Catalysed by o-succinylbenzoate---CoA ligase: XH9_13345.
(6) 2-Succinylbenzoyl-CoA <=> 1,4-Dihydroxy-2-naphthoyl-CoA. 2-Succinylbenzoyl-CoA <=> 1,4-Dihydroxy-2-naphthoyl-CoA + H2O (R07263, EC 4.1.3.36). Catalysed by naphthoate synthase: XH9_13350.
(7) 1,4-Dihydroxy-2-naphthoyl-CoA => 1,4-Dihydroxy-2-naphthoate. 1,4-Dihydroxy-2-naphthoyl-CoA + H2O <=> 1,4-Dihydroxy-2-naphthoate + CoA (R07262, EC 3.1.2.28). Catalysed by 1,4-dihydroxy-2-naphthoyl-CoA hydrolase: XH9_08745.
(8) 1,4-Dihydroxy-2-naphthoate + all-trans-Polyprenyl diphosphate => Demethylmenaquinol. all-trans-Polyprenyl diphosphate + 1,4-Dihydroxy-2-naphthoate <=> Demethylmenaquinol + Diphosphate + CO2 (R10757, EC 2.5.1.74). Catalysed by 1,4-dihydroxy-2-naphthoate polyprenyltransferase: XH9_13340.
(9) Demethylmenaquinol => Menaquinol. Demethylmenaquinol + S-Adenosyl-L-methionine <=> Menaquinol + S-Adenosyl-L-homocysteine (R09736, EC 2.1.1.163). Catalysed by demethylmenaquinone methyltransferase / 2-methoxy-6-polyprenyl-1,4-benzoquinol methylase: XH9_07880.

Further reactions:
* 2-Methoxy-6-all-trans-polyprenyl-1,4-benzoquinol => 5-Methoxy-2-methyl-3-(all-trans-polyprenyl)benzene-1,4-diol. S-Adenosyl-L-methionine + 2-Methoxy-6-all-trans-polyprenyl-1,4-benzoquinol <=> S-Adenosyl-L-homocysteine + 5-Methoxy-2-methyl-3-(all-trans-polyprenyl)benzene-1,4-diol (R09737, EC 2.1.1.201). Catalysed by demethylmenaquinone methyltransferase / 2-methoxy-6-polyprenyl-1,4-benzoquinol methylase: XH9_07880.
* Phylloquinone => Phylloquinol. Phylloquinone + NADH + H+ <=> Phylloquinol + NAD+ (R03816, EC 1.6.5.2). Catalysed by NAD(P)H dehydrogenase (quinone): XH9_07270, XH9_09360.
* Menaquinone => Menaquinol. Menaquinone + H+ + NADH <=> Menaquinol + NAD+ (R02964, EC 1.6.5.2). Catalysed by NAD(P)H dehydrogenase (quinone): XH9_07270, XH9_09360.
* 2-Polyprenyl-6-methoxy-1,4-benzoquinone + S-Adenosyl-L-methionine <=> 2-Polyprenyl-3-methyl-6-methoxy-1,4-benzoquinone + S-Adenosyl-L-homocysteine (R08774). Catalysed by demethylmenaquinone methyltransferase / 2-methoxy-6-polyprenyl-1,4-benzoquinol methylase: XH9_07880.
